One subsystem of Gut microbiome atlas model msp_1978, a genome-scale metabolic model of unclassified Bacteroidales (metagenomic species pangenome msp_1978): 6 reactions.
The model file names no subsystems; reactions are grouped by the subsystem or pathway that their identifiers have in BiGG, VMH, KEGG or MetaCyc, so a group may be only a fragment of its pathway.

1. Chloroacetic acid halidohydrolase, EC 3.8.1.2, 3.8.1.3
   H2O + Chloroacetic acid <=> H+ + Cl- + Glycolate  (cytosol)

2. 1,3,4,6-Tetrachloro-1,4-cyclohexadiene chlorohydrolase, EC 3.8.1.5
   H2O + 1,3,4,6-Tetrachloro-1,4-cyclohexadiene <=> H+ + Cl- + 2,4,5-Trichloro-2,5-cyclohexadiene-1-ol  (cytosol)

3. rxn03671, EC 3.8.1.5
   H2O + 2,4,5-Trichloro-2,5-cyclohexadiene-1-ol <=> H+ + Cl- + 2,5-Dichloro-2,5-cyclohexadiene-1,4-diol  (cytosol)

4. rxn03691, EC 5.5.1.1
   H+ + 3-Chloro-cis,cis-muconate <=> CO2 + Cl- + Protoanemonin  (cytosol)

5. beta-hexachlorocyclohexane halidohydrolase, EC 3.8.1.5
   H2O + beta-BHC <=> H+ + Cl- + beta-2,3,4,5,6-Pentachlorocyclohexanol  (cytosol)

6. beta-2,3,4,5,6-Pentachlorocyclohexanol halidohydrolase, EC 3.8.1.5
   H2O + beta-2,3,4,5,6-Pentachlorocyclohexanol <=> H+ + Cl- + beta-2,3,5,6-Tetrachloro-1,4-cyclohexanediol  (cytosol)

Subsystem: Chlorocyclohexane and chlorobenzene degradation